Pyrimidine biosynthesis in Sphaerochaeta pleomorpha Grapes

Genome GCF_000236685.1 (Spirochaetota); 9 of 10 orthologous groups present.

- PyrB, Asparta (COG0540; Hte carbamoyltransferase, catalytic subunit): SPIGRAPES_RS14670 (WP_014271539.1, 534 aa)
- AllB, Dihydroorotase (COG0044; EC 3.5.2.3): SPIGRAPES_RS13625 (WP_014271329.1, 466 aa), SPIGRAPES_RS14690 (WP_014271543.1, 349 aa)
  (S)-dihydroorotate + H2O = N-carbamoyl-L-aspartate + H(+)
- PyrD, Dihydroorotate dehydrogenase (COG0167; EC 1.3.5.2): SPIGRAPES_RS00635 (WP_014268843.1, 330 aa), SPIGRAPES_RS08935 (WP_014270437.1, 410 aa), SPIGRAPES_RS14685 (WP_014271542.1, 578 aa), SPIGRAPES_RS15660 (WP_014271735.1, 1094 aa)
  (S)-dihydroorotate + a quinone = orotate + a quinol
- PyrE, Orotate phosphoribosyltransferase (COG0461; EC 2.4.2.10): SPIGRAPES_RS14675 (WP_014271540.1, 232 aa)
  orotidine 5'-phosphate + diphosphate = orotate + 5-phospho-alpha-D-ribose 1-diphosphate
- PyrF, Orotidine-5'-phosphate decarboxylase (COG0284; EC 4.1.1.23): SPIGRAPES_RS14680 (WP_014271541.1, 293 aa)
  orotidine 5'-phosphate + H(+) = UMP + CO2
- Adk, Adenylate kinase (COG0563; EC 2.7.4.3): SPIGRAPES_RS01550 (WP_014269022.1, 209 aa)
  AMP + ATP = 2 ADP
- PyrH, Uridylate kinase (COG0528; EC 2.7.4.22): SPIGRAPES_RS13790 (WP_014271362.1, 229 aa)
  UMP + ATP = UDP + ADP
- Ndk, Nucleoside diphosphate kinase (COG0105; EC 2.7.4.6): SPIGRAPES_RS00365 (WP_014268787.1, 395 aa)
  (1) a ribonucleoside 5'-diphosphate + ATP = a ribonucleoside 5'-triphosphate + ADP. (2) a 2'-deoxyribonucleoside 5'-diphosphate + ATP = a 2'-deoxyribonucleoside 5'-triphosphate + ADP
- PyrG, CTP synthase (UTP-ammonia lyase) (COG0504; EC 6.3.4.2): SPIGRAPES_RS09020 (WP_014270454.1, 533 aa)
  UTP + L-glutamine + ATP + H2O = CTP + L-glutamate + ADP + phosphate + 2 H(+)
Not found in this genome: PyrC (COG0418)
